Gemmobacter-aquarius (paromita98/RECONSTRUCTION-OF-GENOME-SCALE-METABOLIC-MODEL): PYR-TO-BUT-NADPH
Organism: Paragemmobacter aquarius
3 reactions and 2 genes.

reaction | equation | compartment | EC | gene rule | PMID
(S)-3-Hydroxybutanoyl-CoA:NADP+ oxidoreductase | H+ + NADPH + Acetoacetyl-CoA => NADP + (S)-3-Hydroxybutyryl-CoA | cytosol | 1.1.1.157 | NZ_CP028918_1_375209_374370 | -
(S)-3-Hydroxybutanoyl-CoA:NADP+ oxidoreductase | 2 H+ + NADPH + Acetoacetyl-CoA => NADP + 3-Hydroxybutanoyl-CoA | cytosol | 1.1.1.36 | NZ_CP028918_1_3273665_3275830 or NZ_CP028918_1_375209_374370 | -
(S)-3-hydroxyacyl-CoA:NAD+ oxidoreductase | H+ + NADH + 3-Oxoadipyl-CoA => NAD + (3S)-3-Hydroxyadipyl-CoA | cytosol | 1.1.1.35 | NZ_CP028918_1_3273665_3275830 | -

Genes: NZ_CP028918_1_375209_374370, NZ_CP028918_1_3273665_3275830